Siroheme biosynthesis in Ureibacillus thermosphaericus

Class: Porphyrin-containing compound metabolism. Proteins placed by automatic annotation (unreviewed entries).

Sub-pathway: sirohydrochlorin from precorrin-2
Step 1 of 1: precorrin-2 dehydrogenase (EC 1.3.1.76). Genes: HNR36_001111 (A0A840PJY4)
  precorrin-2 + NAD(+) = sirohydrochlorin + NADH + 2 H(+) [RHEA:15613]
